Pathway: Cysteine and methionine metabolism - Hordeum vulgare subsp. vulgare (domesticated barley)
KEGG pathway hvg00270
Organism: Hordeum vulgare subsp. vulgare (domesticated barley) (Eukaryotes > Plants > Monocots > Grass family)
Derived from the reference map by orthology, which does not show that the pathway is active here.
Class: Metabolism > Amino acid metabolism

## Methionine salvage pathway (module M00034, complete in this genome)
1. L-Methionine => S-Adenosyl-L-methionine. Reaction R00177. No gene is listed for this step.
2. S-Adenosyl-L-methionine => S-Adenosylmethioninamine. S-Adenosyl-L-methionine + H+ <=> S-Adenosylmethioninamine + CO2 (R00178, EC 4.1.1.50). Catalysed by S-adenosylmethionine decarboxylase: 123427133.
3. S-Adenosylmethioninamine => 5'-Methylthioadenosine. Reaction R01920. No gene is listed for this step.
4. 5'-Methylthioadenosine => 5-Methylthio-D-ribose. 5'-Methylthioadenosine + H2O <=> Adenine + 5-Methylthio-D-ribose (R01401, EC 3.2.2.16). Catalysed by 5'-methylthioadenosine nucleosidase: 123407818.
5. 5-Methylthio-D-ribose => S-Methyl-5-thio-D-ribose 1-phosphate. ATP + 5-Methylthio-D-ribose <=> ADP + S-Methyl-5-thio-D-ribose 1-phosphate (R04143, EC 2.7.1.100). Catalysed by 5-methylthioribose kinase: 123428437.
6. S-Methyl-5-thio-D-ribose 1-phosphate <=> S-Methyl-5-thio-D-ribulose 1-phosphate (R04420, EC 5.3.1.23). Catalysed by methylthioribose-1-phosphate isomerase: 123447876.
7. S-Methyl-5-thio-D-ribulose 1-phosphate => 2,3-Diketo-5-methylthiopentyl-1-phosphate. S-Methyl-5-thio-D-ribulose 1-phosphate <=> 2,3-Diketo-5-methylthiopentyl-1-phosphate + H2O (R07392, EC 4.2.1.109). Catalysed by methylthioribulose 1-phosphate dehydratase / enolase-phosphatase E1: 123452241.
8. 2,3-Diketo-5-methylthiopentyl-1-phosphate => 2-Hydroxy-3-keto-5-methylthiopentenyl-1-phosphate. Reaction R07393. No gene is listed for this step.
9. 2-Hydroxy-3-keto-5-methylthiopentenyl-1-phosphate => 1,2-Dihydroxy-5-(methylthio)pent-1-en-3-one. Reaction R07394. No gene is listed for this step.
- Alternative to steps 8-9: 2,3-Diketo-5-methylthiopentyl-1-phosphate => 1,2-Dihydroxy-5-(methylthio)pent-1-en-3-one. 2,3-Diketo-5-methylthiopentyl-1-phosphate + H2O <=> 1,2-Dihydroxy-5-(methylthio)pent-1-en-3-one + Orthophosphate (R07395, EC 3.1.3.77). Catalysed by methylthioribulose 1-phosphate dehydratase / enolase-phosphatase E1: 123452241.
10. 1,2-Dihydroxy-5-(methylthio)pent-1-en-3-one => 4-Methylthio-2-oxobutanoic acid. 1,2-Dihydroxy-5-(methylthio)pent-1-en-3-one + Oxygen <=> 4-Methylthio-2-oxobutanoic acid + Formate (R07364, EC 1.13.11.54). Catalysed by 1,2-dihydroxy-3-keto-5-methylthiopentene dioxygenase: 123449326.
11. 4-Methylthio-2-oxobutanoic acid => L-Methionine. 4-Methylthio-2-oxobutanoic acid + L-Glutamate <=> L-Methionine + 2-Oxoglutarate (R07396, EC 2.6.1.5). Catalysed by tyrosine aminotransferase: 123404479, 123406324, 123412409, 123448372. Alternatively: L-Glutamine + 4-Methylthio-2-oxobutanoic acid <=> 2-Oxoglutaramate + L-Methionine (R12507, EC 2.6.1.117). Catalysed by L-glutamine---4-(methylsulfanyl)-2-oxobutanoate aminotransferase: 123398583.

## Cysteine biosynthesis, serine => cysteine (module M00021, complete in this genome)
1. L-Serine <=> O-Acetyl-L-serine. L-Serine + Acetyl-CoA <=> O-Acetyl-L-serine + CoA (R00586, EC 2.3.1.30). Catalysed by serine O-acetyltransferase: 123444301, 123446919, 123448609, 123449754.
2. O-Acetyl-L-serine + Hydrogen sulfide => L-Cysteine. O-Acetyl-L-serine + Hydrogen sulfide <=> L-Cysteine + Acetate (R00897, EC 2.5.1.47). Catalysed by L-3-cyanoalanine synthase/ cysteine synthase: 123431448.

## Methionine biosynthesis, aspartate => homoserine => methionine (module M00017, partly present)
1. L-Aspartate => 4-Phospho-L-aspartate. ATP + L-Aspartate <=> ADP + 4-Phospho-L-aspartate (R00480, EC 2.7.2.4). Catalysed by aspartate kinase: 123395090, 123397423, 123397425, 123445314; bifunctional aspartokinase / homoserine dehydrogenase 1: 123399801.
2. 4-Phospho-L-aspartate => L-Aspartate 4-semialdehyde. L-Aspartate 4-semialdehyde + Orthophosphate + NADP+ <=> 4-Phospho-L-aspartate + NADPH + H+ (R02291, EC 1.2.1.11). Catalysed by aspartate-semialdehyde dehydrogenase: 123452349.
3. L-Aspartate 4-semialdehyde <=> L-Homoserine. L-Homoserine + NAD+ <=> L-Aspartate 4-semialdehyde + NADH + H+ (R01773, EC 1.1.1.3). Catalysed by bifunctional aspartokinase / homoserine dehydrogenase 1: 123399801. Alternatively: L-Homoserine + NADP+ <=> L-Aspartate 4-semialdehyde + NADPH + H+ (R01775, EC 1.1.1.3). Catalysed by bifunctional aspartokinase / homoserine dehydrogenase 1: 123399801.
4. L-Homoserine <=> O-Succinyl-L-homoserine. Reaction R01777. No gene is listed for this step.
5. O-Succinyl-L-homoserine => L-Cystathionine. Reaction R03260. No gene is listed for this step.
6. From the product of step 3: L-Homoserine => O-Phospho-L-homoserine. ATP + L-Homoserine <=> ADP + O-Phospho-L-homoserine (R01771, EC 2.7.1.39). Catalysed by homoserine kinase: 123403938, 123427906.
7. O-Phospho-L-homoserine => L-Cystathionine. Reaction R13363. No gene is listed for this step.
8. L-Cystathionine => L-Homocysteine. L-Cystathionine + H2O <=> L-Homocysteine + Ammonia + Pyruvate (R01286, EC 4.4.1.13). Catalysed by cysteine-S-conjugate beta-lyase: 123409968.
9. L-Homocysteine => L-Methionine. Reaction R00946 or R04405. No gene is listed for this step.

## Further reactions
- S-Adenosyl-L-methionine => S-Adenosyl-L-homocysteine. S-Adenosyl-L-methionine + DNA cytosine <=> S-Adenosyl-L-homocysteine + 5-Methylcytosine in DNA (R04858, EC 2.1.1.37). Catalysed by DNA (cytosine-5)-methyltransferase 1: 123400990, 123411640, 123426213, 123448977; DNA (cytosine-5)-methyltransferase 3: 123425282.
- S-Adenosyl-L-methionine => 1-Aminocyclopropane-1-carboxylate. S-Adenosyl-L-methionine <=> 1-Aminocyclopropane-1-carboxylate + 5'-Methylthioadenosine (R00179, EC 4.4.1.14). Catalysed by 1-aminocyclopropane-1-carboxylate synthase 1/2/6: 123430627.
- 1,2-Dihydroxy-5-(methylthio)pent-1-en-3-one => 3-(Methylthio)propanoate. 1,2-Dihydroxy-5-(methylthio)pent-1-en-3-one + Oxygen <=> 3-(Methylthio)propanoate + Formate + CO (R07363, EC 1.13.11.53). Catalysed by 1,2-dihydroxy-3-keto-5-methylthiopentene dioxygenase: 123449326.
- 2-Oxobutanoate <=> (S)-2-Aminobutanoate. (S)-2-Aminobutanoate + 2-Oxoglutarate <=> 2-Oxobutanoate + L-Glutamate (R10991, EC 2.6.1.42). Catalysed by branched-chain amino acid aminotransferase: 123449947.
- (S)-2-Aminobutanoate => gamma-L-Glutamyl-L-2-aminobutyrate. ATP + L-Glutamate + (S)-2-Aminobutanoate <=> ADP + Orthophosphate + gamma-L-Glutamyl-L-2-aminobutyrate (R10993, EC 6.3.2.2). Catalysed by glutamate---cysteine ligase: 123414717.
- 2-Oxobutanoate <=> (S)-2-Aminobutanoate. L-Alanine + 2-Oxobutanoate <=> Pyruvate + (S)-2-Aminobutanoate (R10992, EC 2.6.1.44). Catalysed by alanine-glyoxylate transaminase / (R)-3-amino-2-methylpropionate-pyruvate transaminase: 123444782, 123449571.
- L-Cysteine <=> Pyruvate. L-Cysteine + H2O <=> Hydrogen sulfide + Pyruvate + Ammonia (R00782, EC 4.4.1.13). Catalysed by cysteine-S-conjugate beta-lyase: 123409968.
- 3-Sulfino-L-alanine => 3-Sulfinylpyruvate. 3-Sulfino-L-alanine + 2-Oxoglutarate <=> 3-Sulfinylpyruvate + L-Glutamate (R02619, EC 2.6.1.1). Catalysed by aspartate aminotransferase, chloroplastic: 123402558; aspartate aminotransferase, cytoplasmic: 123444459; aspartate aminotransferase, mitochondrial: 123401852, 123412692.
- Mercaptopyruvate => 3-Mercaptolactate. 3-Mercaptolactate + NAD+ <=> Mercaptopyruvate + NADH + H+ (R03104, EC 1.1.1.27). Catalysed by L-lactate dehydrogenase: 123402652, 123412194, 123429337.
- L-Cysteine <=> Mercaptopyruvate. L-Cysteine + 2-Oxoglutarate <=> Mercaptopyruvate + Glutamate (R00896, EC 2.6.1.1). Catalysed by aspartate aminotransferase, chloroplastic: 123402558; aspartate aminotransferase, cytoplasmic: 123444459; aspartate aminotransferase, mitochondrial: 123401852, 123412692.
- L-Cysteate <=> 3-Sulfopyruvate. L-Cysteate + 2-Oxoglutarate <=> 3-Sulfopyruvate + L-Glutamate (R02433, EC 2.6.1.1). Catalysed by aspartate aminotransferase, chloroplastic: 123402558; aspartate aminotransferase, cytoplasmic: 123444459; aspartate aminotransferase, mitochondrial: 123401852, 123412692.
- L-Cystine => Thiocysteine. L-Cystine + H2O <=> Pyruvate + Ammonia + Thiocysteine (R02408, EC 4.4.1.13). Catalysed by cysteine-S-conjugate beta-lyase: 123409968.
- O-Phospho-L-serine <=> 3-Phosphonooxypyruvate. O-Phospho-L-serine + 2-Oxoglutarate <=> 3-Phosphonooxypyruvate + L-Glutamate (R04173, EC 2.6.1.52). Catalysed by phosphoserine aminotransferase: 123449487.
- 3-Phosphonooxypyruvate <=> 3-Phospho-D-glycerate. 3-Phospho-D-glycerate + NAD+ <=> 3-Phosphonooxypyruvate + NADH + H+ (R01513, EC 1.1.1.95). Catalysed by D-3-phosphoglycerate dehydrogenase / 2-oxoglutarate reductase: 123408590, 123428120, 123439600.
- O-Acetyl-L-serine => S-Sulfo-L-cysteine. O-Acetyl-L-serine + Thiosulfate <=> S-Sulfo-L-cysteine + Acetate (R03132, EC 2.5.1.144). Catalysed by S-sulfo-L-cysteine synthase (O-acetyl-L-serine-dependent): 123444685.
- (2R)-3-Sulfolactate <=> 3-Sulfopyruvate. (2R)-3-Sulfolactate + NAD+ <=> 3-Sulfopyruvate + NADH + H+ (R07136, EC 1.1.1.37). Catalysed by malate dehydrogenase: 123431137; malate dehydrogenase: 123400199, 123407884, 123443983, 123448865, 123451250, 123452448.

## Modules complete in this genome
- Cysteine biosynthesis, serine => cysteine (M00021)
- Ethylene biosynthesis, methionine => ethylene (M00368)
- Methionine salvage pathway (M00034)
